UMP biosynthesis via salvage pathway in Alitibacter langaaensis DSM 22999

Class: Pyrimidine metabolism. Proteins placed by automatic annotation (unreviewed entries).

Sub-pathway: UMP from uracil
Step 1 of 1: uracil phosphoribosyltransferase (EC 2.4.2.9). Genes: upp (C8D76_101204, A0A2U0TH56)
  UMP + diphosphate = 5-phospho-alpha-D-ribose 1-diphosphate + uracil [RHEA:13017]

Sub-pathway: UMP from uridine
Step 1 of 1: uridine/cytidine kinase (EC 2.7.1.48). Genes: udk (C8D76_11726, A0A2U0SKV5)
  cytidine + ATP = CMP + ADP + H(+) [RHEA:24674]
  uridine + ATP = UMP + ADP + H(+) [RHEA:16825]
